# Lipid metabolism > lipid trafficking > endoplasmic reticulum-plastid lipid transfer > phospholipid transverse translocation

Organism: Panicum hallii
Source: MapMan bin assignment (PLAZA 5.0)

Lipid metabolism > lipid trafficking > endoplasmic reticulum-plastid lipid transfer > phospholipid transverse translocation > ALA-ALIS flippase complex (17):
- Pahal.1G053600
- Pahal.2G367000
- Pahal.2G367100
- Pahal.2G430900
- Pahal.3G149900
- Pahal.3G204000
- Pahal.4G053100
- Pahal.4G108200
- Pahal.4G247400
- Pahal.5G410800
- Pahal.6G178100
- Pahal.7G112100
- Pahal.9G061100
- Pahal.9G252900
- Pahal.9G476400
- Pahal.9G481300
- Pahal.9G628600

Lipid metabolism > lipid trafficking > endoplasmic reticulum-plastid lipid transfer > phospholipid transverse translocation > phospholipid scramblase (1):
Pahal.7G276900

Identifier: 5.8.2.1
Parent bin: Lipid metabolism > lipid trafficking > endoplasmic reticulum-plastid lipid transfer
Child terms with annotated genes: Lipid metabolism > lipid trafficking > endoplasmic reticulum-plastid lipid transfer > phospholipid transverse translocation > ALA-ALIS flippase complex (17); Lipid metabolism > lipid trafficking > endoplasmic reticulum-plastid lipid transfer > phospholipid transverse translocation > phospholipid scramblase (1)
